# Seita.3G082600 targets

Organism: Setaria italica
Source: PlantRegMap
Method: promoter motif matches that lie in conserved elements or pass the FunTFBS conservation filter

Targets with a functional binding site (FunTFBS) (8):
Seita.1G165500, Seita.2G262800, Seita.3G054500, Seita.5G442200, Seita.6G211400, Seita.7G268700, Seita.9G101200, Seita.9G467800

Targets with a motif in a conserved element (44):
Seita.1G077100, Seita.1G091200, Seita.1G310500, Seita.1G377400, Seita.2G042900, Seita.2G150000, Seita.2G224900, Seita.2G237500, Seita.2G300800, Seita.2G314200, Seita.3G028400, Seita.3G043200, Seita.3G069600, Seita.3G074900, Seita.3G172200, Seita.3G172300, Seita.3G185100, Seita.3G206900, Seita.4G021300, Seita.4G136600, Seita.4G291700, Seita.5G000300, Seita.5G197300, Seita.5G206900, Seita.5G233400,
Seita.6G009900, Seita.6G057500, Seita.6G058200, Seita.6G071100, Seita.7G099900, Seita.7G185700, Seita.7G259800, Seita.8G012300, Seita.8G245900, Seita.9G028200, Seita.9G065800, Seita.9G073700, Seita.9G081100, Seita.9G090000, Seita.9G141000, Seita.9G382300, Seita.9G411600, Seita.9G461700, Seita.9G471400
